3,4-dihydroxybenzoate biosynthesis in Martelella mediterranea DSM 17316

Class: Aromatic compound metabolism. Proteins placed by automatic annotation (unreviewed entries).

Sub-pathway: 3,4-dihydroxybenzoate from 3-dehydroquinate
Step 2 of 2: 3-dehydroshikimate dehydratase (EC 4.2.1.118). Genes: hpd (Mame_02256, A0A1U9Z1L2)
  3-dehydroshikimate = 3,4-dihydroxybenzoate + H2O [RHEA:24848]
